Organism: Paenibacillus swuensis. Proteins placed by automatic annotation (unreviewed entries).

Member: UDP-N-acetylglucosamine diphosphorylase (EC 2.7.7.23); glucosamine-1-phosphate N-acetyltransferase (EC 2.3.1.157). Genes: glmU (SY83_06520, A0A172TG02)
  N-acetyl-alpha-D-glucosamine 1-phosphate + UTP + H(+) = UDP-N-acetyl-alpha-D-glucosamine + diphosphate [RHEA:13509]
  alpha-D-glucosamine 1-phosphate + acetyl-CoA = N-acetyl-alpha-D-glucosamine 1-phosphate + CoA + H(+) [RHEA:13725]

Pathway: LPS lipid A biosynthesis (bacterial outer membrane biogenesis) in Paenibacillus swuensis.
